# Peptidoglycan biosynthesis - Acetobacter oryzifermentans
KEGG pathway asv00550
Organism: Acetobacter oryzifermentans (Prokaryotes > Bacteria > Alphaproteobacteria > Acetobacter)
The steps and any description are KEGG's general ones. This genome's genes are matched to them by orthology.
Only part of this genome's gene assignments is listed here.
Class: Metabolism > Glycan biosynthesis and metabolism

Reactions
  UDP-N-acetyl-alpha-D-glucosamine => UDP-N-acetyl-3-(1-carboxyvinyl)-D-glucosamine. Phosphoenolpyruvate + UDP-N-acetyl-alpha-D-glucosamine <=> UDP-N-acetyl-3-(1-carboxyvinyl)-D-glucosamine + Orthophosphate (R00660, EC 2.5.1.7). Catalysed by UDP-N-acetylglucosamine 1-carboxyvinyltransferase: WG31_02415.
  UDP-N-acetyl-3-(1-carboxyvinyl)-D-glucosamine => UDP-N-acetylmuramate. UDP-N-acetylmuramate + NAD+ <=> UDP-N-acetyl-3-(1-carboxyvinyl)-D-glucosamine + NADH + H+ (R03191, EC 1.3.1.98). Catalysed by UDP-N-acetylmuramate dehydrogenase: WG31_09915.
  UDP-N-acetylmuramate => UDP-N-acetylmuramoyl-L-alanine. ATP + UDP-N-acetylmuramate + L-Alanine <=> ADP + Orthophosphate + UDP-N-acetylmuramoyl-L-alanine (R03193, EC 6.3.2.8). Catalysed by UDP-N-acetylmuramate--alanine ligase: murC (WG31_09910).
  UDP-N-acetylmuramoyl-L-alanine => UDP-N-acetylmuramoyl-L-alanyl-D-glutamate. ATP + UDP-N-acetylmuramoyl-L-alanine + D-Glutamate <=> ADP + Orthophosphate + UDP-N-acetylmuramoyl-L-alanyl-D-glutamate (R02783, EC 6.3.2.9). Catalysed by UDP-N-acetylmuramoylalanine--D-glutamate ligase: WG31_09895.
  UDP-N-acetylmuramoyl-L-alanyl-gamma-D-glutamyl-L-lysine + D-Alanyl-D-alanine => UDPMurNAc(oyl-L-Ala-D-gamma-Glu-L-Lys-D-Ala-D-Ala). ATP + UDP-N-acetylmuramoyl-L-alanyl-gamma-D-glutamyl-L-lysine + D-Alanyl-D-alanine <=> ADP + Orthophosphate + UDPMurNAc(oyl-L-Ala-D-gamma-Glu-L-Lys-D-Ala-D-Ala) (R04573, EC 6.3.2.10). Catalysed by UDP-N-acetylmuramoyl-tripeptide--D-alanyl-D-alanine ligase: WG31_09885.
  UDPMurNAc(oyl-L-Ala-D-gamma-Glu-L-Lys-D-Ala-D-Ala) + di-trans,poly-cis-Undecaprenyl phosphate => MurAc(oyl-L-Ala-D-gamma-Glu-L-Lys-D-Ala-D-Ala)-diphospho-undecaprenol. UDPMurNAc(oyl-L-Ala-D-gamma-Glu-L-Lys-D-Ala-D-Ala) + di-trans,poly-cis-Undecaprenyl phosphate <=> UMP + MurAc(oyl-L-Ala-D-gamma-Glu-L-Lys-D-Ala-D-Ala)-diphospho-undecaprenol (R05629, EC 2.7.8.13). Catalysed by phospho-N-acetylmuramoyl-pentapeptide-transferase: mraY (WG31_09890).
  MurAc(oyl-L-Ala-D-gamma-Glu-L-Lys-D-Ala-D-Ala)-diphospho-undecaprenol => Undecaprenyl-diphospho-N-acetylmuramoyl-(N-acetylglucosamine)-L-alanyl-gamma-D-glutamyl-L-lysyl-D-alanyl-D-alanine. MurAc(oyl-L-Ala-D-gamma-Glu-L-Lys-D-Ala-D-Ala)-diphospho-undecaprenol + UDP-N-acetyl-alpha-D-glucosamine <=> Undecaprenyl-diphospho-N-acetylmuramoyl-(N-acetylglucosamine)-L-alanyl-gamma-D-glutamyl-L-lysyl-D-alanyl-D-alanine + UDP (R05662, EC 2.4.1.227). Catalysed by UDP-N-acetylglucosamine--N-acetylmuramyl-(pentapeptide) pyrophosphoryl-undecaprenol N-acetylglucosamine transferase: WG31_09905.
  UDP-N-acetylmuramoyl-L-alanyl-D-glutamate => UDP-N-acetylmuramoyl-L-alanyl-gamma-D-glutamyl-meso-2,6-diaminopimelate. ATP + UDP-N-acetylmuramoyl-L-alanyl-D-glutamate + meso-2,6-Diaminoheptanedioate <=> ADP + Orthophosphate + UDP-N-acetylmuramoyl-L-alanyl-gamma-D-glutamyl-meso-2,6-diaminopimelate (R02788, EC 6.3.2.13). Catalysed by UDP-N-acetylmuramoyl-L-alanyl-D-glutamate--2,6-diaminopimelate ligase: WG31_09880.
  UDP-N-acetylmuramoyl-L-alanyl-gamma-D-glutamyl-meso-2,6-diaminopimelate + D-Alanyl-D-alanine => UDP-N-acetylmuramoyl-L-alanyl-D-glutamyl-6-carboxy-L-lysyl-D-alanyl-D-alanine. ATP + UDP-N-acetylmuramoyl-L-alanyl-gamma-D-glutamyl-meso-2,6-diaminopimelate + D-Alanyl-D-alanine <=> ADP + Orthophosphate + UDP-N-acetylmuramoyl-L-alanyl-D-glutamyl-6-carboxy-L-lysyl-D-alanyl-D-alanine (R04617, EC 6.3.2.10). Catalysed by UDP-N-acetylmuramoyl-tripeptide--D-alanyl-D-alanine ligase: WG31_09885.
  UDP-N-acetylmuramoyl-L-alanyl-D-glutamyl-6-carboxy-L-lysyl-D-alanyl-D-alanine + di-trans,poly-cis-Undecaprenyl phosphate => Undecaprenyl-diphospho-N-acetylmuramoyl-L-alanyl-D-glutamyl-meso-2,6-diaminopimeloyl-D-alanyl-D-alanine. UDP-N-acetylmuramoyl-L-alanyl-D-glutamyl-6-carboxy-L-lysyl-D-alanyl-D-alanine + di-trans,poly-cis-Undecaprenyl phosphate <=> UMP + Undecaprenyl-diphospho-N-acetylmuramoyl-L-alanyl-D-glutamyl-meso-2,6-diaminopimeloyl-D-alanyl-D-alanine (R05630, EC 2.7.8.13). Catalysed by phospho-N-acetylmuramoyl-pentapeptide-transferase: mraY.
  Undecaprenyl-diphospho-N-acetylmuramoyl-L-alanyl-D-glutamyl-meso-2,6-diaminopimeloyl-D-alanyl-D-alanine => Undecaprenyl-diphospho-N-acetylmuramoyl-(N-acetylglucosamine)-L-alanyl-D-glutamyl-meso-2,6-diaminopimeloyl-D-alanyl-D-alanine. Undecaprenyl-diphospho-N-acetylmuramoyl-L-alanyl-D-glutamyl-meso-2,6-diaminopimeloyl-D-alanyl-D-alanine + UDP-N-acetyl-alpha-D-glucosamine <=> Undecaprenyl-diphospho-N-acetylmuramoyl-(N-acetylglucosamine)-L-alanyl-D-glutamyl-meso-2,6-diaminopimeloyl-D-alanyl-D-alanine + UDP (R05032, EC 2.4.1.227). Catalysed by UDP-N-acetylglucosamine--N-acetylmuramyl-(pentapeptide) pyrophosphoryl-undecaprenol N-acetylglucosamine transferase: WG31_09905.
  UDP-N-acetyl-3-(1-carboxyvinyl)-D-glucosamine => UDP-N-acetylmuramate. UDP-N-acetylmuramate + NADP+ <=> UDP-N-acetyl-3-(1-carboxyvinyl)-D-glucosamine + NADPH + H+ (R03192, EC 1.3.1.98). Catalysed by UDP-N-acetylmuramate dehydrogenase: WG31_09915.
  D-Alanine <=> D-Alanyl-D-alanine. ATP + 2 D-Alanine <=> ADP + Orthophosphate + D-Alanyl-D-alanine (R01150, EC 6.3.2.4). Catalysed by D-alanine-D-alanine ligase: WG31_09920.
  trans,trans-Farnesyl diphosphate => di-trans,poly-cis-Undecaprenyl diphosphate. trans,trans-Farnesyl diphosphate + 8 Isopentenyl diphosphate <=> di-trans,poly-cis-Undecaprenyl diphosphate + 8 Diphosphate (R06447, EC 2.5.1.31). Catalysed by undecaprenyl diphosphate synthase: WG31_03770.
  di-trans,poly-cis-Undecaprenyl diphosphate => di-trans,poly-cis-Undecaprenyl phosphate. di-trans,poly-cis-Undecaprenyl diphosphate + H2O <=> di-trans,poly-cis-Undecaprenyl phosphate + Orthophosphate (R05627, EC 3.6.1.27). Catalysed by undecaprenyl-diphosphatase: WG31_06215.

Other genes on the map
  WG31_09875: cell division protein FtsI [K03587; EC 3.4.16.4]
  WG31_09900: cell division protein FtsW [K03588; EC 2.4.99.28]
  WG31_00320: penicillin-binding protein [K05366; EC 2.4.99.28, 3.4.16.4]
  WG31_07495: hypothetical protein [K05367; EC 2.4.99.28]
  WG31_00360: penicillin-binding protein [K05515; EC 3.4.16.4]
  WG31_00355: cell wall shape-determining protein [K05837; EC 2.4.99.28]
  WG31_01380: D-alanyl-D-alanine carboxypeptidase [K07258; EC 3.4.16.4]
  WG31_06245: D-alanyl-D-alanine carboxypeptidase [K07258; EC 3.4.16.4]
